# Monobactam biosynthesis - Paenibacillus larvae
KEGG pathway plv00261
Organism: Paenibacillus larvae (Prokaryotes > Bacteria > Bacilli > Paenibacillus)
Genes are placed on KEGG's reference pathway by orthology. The organism may not use every step.
Class: Metabolism > Biosynthesis of other secondary metabolites

[Reactions]
* L-4-Hydroxyphenylglycine + L-Arginine + L-Serine => Nocardicin G. 5 ATP + 3 L-4-Hydroxyphenylglycine + L-Arginine + L-Serine + H2O <=> 5 AMP + 5 Diphosphate + Nocardicin G + L-4-Hydroxyphenylglycyl-L-arginine (R10880). Catalysed by MbtH protein: ERIC2_c15770.
* L-Aspartate => 4-Phospho-L-aspartate. ATP + L-Aspartate <=> ADP + 4-Phospho-L-aspartate (R00480, EC 2.7.2.4). Catalysed by aspartate kinase: dapG (ERIC2_c21090), lysC (ERIC2_c33030).
* Sulfate => Adenylyl sulfate. ATP + Sulfate <=> Diphosphate + Adenylyl sulfate (R00529, EC 2.7.7.4). Catalysed by sulfate adenylyltransferase: sat (ERIC2_c38150).
* Pyruvate + L-Aspartate 4-semialdehyde => (2S,4S)-4-Hydroxy-2,3,4,5-tetrahydrodipicolinate. L-Aspartate 4-semialdehyde + Pyruvate <=> (2S,4S)-4-Hydroxy-2,3,4,5-tetrahydrodipicolinate + H2O (R10147, EC 4.3.3.7). Catalysed by 4-hydroxy-tetrahydrodipicolinate synthase: dapA (ERIC2_c21080).
* (2S,4S)-4-Hydroxy-2,3,4,5-tetrahydrodipicolinate => 2,3,4,5-Tetrahydrodipicolinate. 2,3,4,5-Tetrahydrodipicolinate + NAD+ + H2O <=> (2S,4S)-4-Hydroxy-2,3,4,5-tetrahydrodipicolinate + NADH + H+ (R04198, EC 1.17.1.8). Catalysed by 4-hydroxy-tetrahydrodipicolinate reductase: dapB (ERIC2_c13930).
* (2S,4S)-4-Hydroxy-2,3,4,5-tetrahydrodipicolinate => 2,3,4,5-Tetrahydrodipicolinate. 2,3,4,5-Tetrahydrodipicolinate + NADP+ + H2O <=> (2S,4S)-4-Hydroxy-2,3,4,5-tetrahydrodipicolinate + NADPH + H+ (R04199, EC 1.17.1.8). Catalysed by 4-hydroxy-tetrahydrodipicolinate reductase: dapB.

[Other genes on the map]
* asd (ERIC2_c21100): aspartate-semialdehyde dehydrogenase Asd [K00133; EC 1.2.1.11]
